# C5-Branched dibasic acid metabolism - Pectobacterium odoriferum
KEGG pathway pcv00660
Organism: Pectobacterium odoriferum (Prokaryotes > Bacteria > Enterobacteria > Pectobacterium)
Derived from the reference map by orthology, which does not show that the pathway is active here.
Class: Metabolism > Carbohydrate metabolism

Isoleucine biosynthesis, pyruvate => 2-oxobutanoate (module M00535, partly present):
Step 1: Pyruvate => (R)-2-Methylmalate. Reaction R07399. No gene is listed for this step.
Step 2: (R)-2-Methylmalate <=> 2-Methylmaleate. (R)-2-Methylmalate <=> 2-Methylmaleate + H2O (R03896, EC 4.2.1.35). Catalysed by 3-isopropylmalate/(R)-2-methylmalate dehydratase large subunit: BCS7_18080; 3-isopropylmalate/(R)-2-methylmalate dehydratase small subunit: leuD (BCS7_18085).
Step 3: 2-Methylmaleate <=> D-erythro-3-Methylmalate. 2-Methylmaleate + H2O <=> D-erythro-3-Methylmalate (R03898, EC 4.2.1.35). Catalysed by 3-isopropylmalate/(R)-2-methylmalate dehydratase large subunit: BCS7_18080; 3-isopropylmalate/(R)-2-methylmalate dehydratase small subunit: leuD.
Step 4: D-erythro-3-Methylmalate <=> 2-Oxobutanoate. 2-Oxobutanoate + CO2 + NADH + H+ <=> D-erythro-3-Methylmalate + NAD+ (R00994, EC 1.1.1.85). Catalysed by 3-isopropylmalate dehydrogenase: BCS7_18075.

Further reactions:
Pyruvate => Parapyruvate. Parapyruvate <=> 2 Pyruvate (R00008, EC 4.1.3.17). Catalysed by 4-hydroxy-4-methyl-2-oxoglutarate aldolase: BCS7_04655.
Pyruvate => (S)-2-Acetolactate. (S)-2-Acetolactate + CO2 <=> 2 Pyruvate (R00226, EC 2.2.1.6). Catalysed by acetolactate synthase I/II/III large subunit: BCS7_03170, BCS7_18060, BCS7_18145, BCS7_20160; acetolactate synthase I/III small subunit: ilvH (BCS7_18055), BCS7_18150; acetolactate synthase II small subunit: ilvM (BCS7_20155).
(S)-2-Acetolactate => (R)-Acetoin. (S)-2-Acetolactate <=> (R)-Acetoin + CO2 (R02948, EC 4.1.1.5). Catalysed by acetolactate decarboxylase: BCS7_03165.
Itaconate <=> Itaconyl-CoA. ATP + Itaconate + CoA <=> ADP + Orthophosphate + Itaconyl-CoA (R02404, EC 6.2.1.5). Catalysed by succinyl-CoA synthetase alpha subunit: BCS7_06375; succinyl-CoA synthetase beta subunit: sucC (BCS7_06370).
